L-serine biosynthesis in Cryptococcus deneoformans JEC21

Class: Amino-acid biosynthesis. Proteins placed by automatic annotation (unreviewed entries).

Sub-pathway: L-serine from 3-phospho-D-glycerate
Step 2 of 3: phosphoserine transaminase (EC 2.6.1.52). Genes: CNH00670 (Q5KCD9)
  O-phospho-L-serine + 2-oxoglutarate = 3-phosphooxypyruvate + L-glutamate [RHEA:14329]
  4-(phosphooxy)-L-threonine + 2-oxoglutarate = (R)-3-hydroxy-2-oxo-4-phosphooxybutanoate + L-glutamate [RHEA:16573]
